Homologous recombination - Nocardioides lacus
KEGG pathway nlb03440
Organism: Nocardioides lacus (Prokaryotes > Bacteria > Actinomycetota > Nocardioides)
Genes are placed on KEGG's reference pathway by orthology. The organism may not use every step.
Only part of this genome's gene assignments is listed here.
Class: Genetic Information Processing > Replication and repair

Homologous recombination (HR) is essential for the accurate repair of DNA double-strand breaks (DSBs), potentially lethal lesions. HR takes place in the late S-G2 phase of the cell cycle and involves the generation of a single-stranded region of DNA, followed by strand invasion, formation of a Holliday junction, DNA synthesis using the intact strand as a template, branch migration and resolution. It is investigated that RecA/Rad51 family proteins play a central role. The breast cancer susceptibility protein Brca2 and the RecQ helicase BLM (Bloom syndrome mutated) are tumor suppressors that maintain genome integrity, at least in part, through HR.

## Genes
* ruvC (P5P86_10575): crossover junction endodeoxyribonuclease RuvC [K01159; EC 3.1.21.10]
* dnaB (P5P86_01530): replicative DNA helicase [K02314; EC 5.6.2.3]
* dnaG (P5P86_14160): DNA primase [K02316; EC 2.7.7.101]
* polA (P5P86_08795): DNA polymerase I [K02335; EC 2.7.7.7]
* dnaE (P5P86_08585): DNA polymerase III subunit alpha [K02337; EC 2.7.7.7]
* dnaN (P5P86_01715): DNA polymerase III subunit beta [K02338; EC 2.7.7.7]
* holA (P5P86_14410): DNA polymerase III subunit delta [K02340; EC 2.7.7.7]
* P5P86_08205: DEDD exonuclease domain-containing protein [K02342; EC 2.7.7.7]
* recA (P5P86_13280): recombination protein RecA [K03553]
* recD (P5P86_00835): exodeoxyribonuclease V alpha subunit [K03581; EC 3.1.11.5]
* recC (P5P86_00845): exodeoxyribonuclease V gamma subunit [K03583; EC 3.1.11.5]
* recO (P5P86_14225): DNA repair protein RecO (recombination protein O) [K03584]
* recN (P5P86_11140): DNA repair protein RecN (Recombination protein N) [K03631]
